Coenzyme A biosynthesis in Symbiobacterium thermophilum IAM 14863

Class: Cofactor biosynthesis. Proteins placed by automatic annotation (unreviewed entries).

Sub-pathway: CoA from (R)-pantothenate
Step 3 of 5: phosphopantothenoylcysteine decarboxylase (EC 4.1.1.36); phosphopantothenate--cysteine ligase (CTP) (EC 6.3.2.5). Genes: coaBC (STH1341, Q67PR7)
  N-[(R)-4-phosphopantothenoyl]-L-cysteine + H(+) = (R)-4'-phosphopantetheine + CO2 [RHEA:16793]
  (R)-4'-phosphopantothenate + L-cysteine + CTP = N-[(R)-4-phosphopantothenoyl]-L-cysteine + CMP + diphosphate + H(+) [RHEA:19397]
